Cell wall organisation > cellulose > cellulose synthase complex (CSC) > CSC assembly > regulatory protein (STELLO)
Cucumis sativus L., MapMan bin assignment (PLAZA 5.0)

Identifier: 21.1.1.2.1
Parent bin: Cell wall organisation > cellulose > cellulose synthase complex (CSC) > CSC assembly

Genes assigned to this bin (2):
- CsaV3_3G039750
- CsaV3_7G030820
